Organism: Thiomicrospira cyclica ALM1, genome GCF_000214825.1 (Gammaproteobacteria); 9 of 9 orthologous groups of one pathway present.

- LpxA, Acyl-[acyl carrier protein]--UDP-N-acetylglucosamine O-acyltransferase (COG1043; EC 2.3.1.129): THICY_RS04905 (WP_013835504.1, 260 aa)
  a (3R)-hydroxyacyl-[ACP] + UDP-N-acetyl-alpha-D-glucosamine = a UDP-3-O-[(3R)-3-hydroxyacyl]-N-acetyl-alpha-D-glucosamine + holo-[ACP]
- LpxC, UDP-3-O-acyl-N-acetylglucosamine deacetylase (COG0774; EC 3.5.1.108): THICY_RS01045 (WP_013834762.1, 303 aa)
  a UDP-3-O-[(3R)-3-hydroxyacyl]-N-acetyl-alpha-D-glucosamine + H2O = a UDP-3-O-[(3R)-3-hydroxyacyl]-alpha-D-glucosamine + acetate
- LpxD, UDP-3-O-[3-hydroxymyristoyl] glucosamine N-acyltransferase (COG1044; EC 2.3.1.191): THICY_RS04915 (WP_013835506.1, 349 aa)
  a UDP-3-O-[(3R)-3-hydroxyacyl]-alpha-D-glucosamine + a (3R)-hydroxyacyl-[ACP] = a UDP-2-N,3-O-bis[(3R)-3-hydroxyacyl]-alpha-D-glucosamine + holo-[ACP] + H(+)
- LpxB, Lipid A disaccharide synthetase (COG0763; EC 2.4.1.182): THICY_RS04900 (WP_013835503.1, 396 aa)
  a lipid X + a UDP-2-N,3-O-bis[(3R)-3-hydroxyacyl]-alpha-D-glucosamine = a lipid A disaccharide + UDP + H(+)
- LpxK, Tetraacyldisaccharide-1-P 4'-kinase (Lipid A 4'-kinase) (COG1663; EC 2.7.1.130): THICY_RS05550 (WP_013835633.1, 367 aa)
  a lipid A disaccharide + ATP = a lipid IVA + ADP + H(+)
- KdsA, 3-deoxy-D-manno-octulosonic acid (KDO) 8-phosphate synthase (COG2877; EC 2.5.1.55): THICY_RS03660 (WP_013835261.1, 279 aa)
  D-arabinose 5-phosphate + phosphoenolpyruvate + H2O = 3-deoxy-alpha-D-manno-2-octulosonate-8-phosphate + phosphate
- KdsB, CMP-2-keto-3-deoxyoctulosonic acid synthetase (COG1212; EC 2.7.7.38): THICY_RS00375 (WP_013834637.1, 248 aa), THICY_RS05540 (WP_013835631.1, 255 aa)
  3-deoxy-alpha-D-manno-oct-2-ulosonate + CTP = CMP-3-deoxy-beta-D-manno-octulosonate + diphosphate
- KdtA, 3-deoxy-D-manno-octulosonic-acid transferase (COG1519; EC 2.4.99.12;EC 2.4.99.13): THICY_RS00370 (WP_013834636.1, 425 aa), THICY_RS06710 (WP_013835863.1, 453 aa)
  a lipid IVA + CMP-3-deoxy-beta-D-manno-octulosonate = an alpha-Kdo-(2->6)-lipid IVA + CMP + H(+); an alpha-Kdo-(2->6)-lipid IVA + CMP-3-deoxy-beta-D-manno-octulosonate = an alpha-Kdo-(2->4)-alpha-Kdo-(2->6)-lipid IVA + CMP + H(+)
- LpxP, Palmitoleoyl-ACP: Kdo2-lipid-IV acyltransferase (COG1560; EC 2.3.1.242): THICY_RS04855 (WP_245534937.1, 345 aa), THICY_RS08055 (WP_013836117.1, 302 aa)
  (9Z)-hexadecenoyl-[ACP] + alpha-Kdo-(2->4)-alpha-Kdo-(2->6)-lipid IVA (E. coli) = (9Z)-hexadecenoyl-(Kdo)2-lipid IVA (E. coli) + holo-[ACP]

Pathway or system: Lipid A biosynthesis.
